A KEGG organism pathway
Organism: Moritella marina (Prokaryotes > Bacteria > other Gammaproteobacteria > Moritella)
Projected from a reference pathway through KEGG orthologs, so not all of it need apply to this organism.
Only part of this genome's gene assignments is listed here.

## Genes
* cysE (FR932_16815): serine O-acetyltransferase [K00640; EC 2.3.1.30]
* FR932_06430: undecaprenyl-phosphate glucose phosphotransferase [K03606; EC 2.7.8.31]

This pathway is Exopolysaccharide biosynthesis - Moritella marina.
KEGG pathway mmaa00543
Class: Metabolism > Glycan biosynthesis and metabolism

Extracellular polysaccharides or exopolysaccharides (EPS) are diverse macromolecules synthesized by microorganisms and secreted into the surrounding environment. Major parts of biofilms for bacterial communities are formed by exopolysaccharides, such as colonic acid, alginate, Psl polysaccharide, poly-N-acetyl-glucosamine and vibrio polysaccharide. Other examples of EPSs include amylovoran and stewartan in plant-pathogenic bacteria, as well as industrially used xanthan.
